Organism: Homo sapiens
Evidence: text mining, prediction, high-throughput screens or automatic expansion of pathway diagrams; not curated as such by hand

Text-mined or predicted regulation:
Transcription factors without a cited paper, each regulates transcription of [this gene product]: ATF3, BCL6, CDX2, CUX1, ESRRA, FOXA2, HHEX, HNF4G, MBD1, MEF2B, MYBL2, NFKB1, NFKB2, NR1H2, NR2F6, PPARG, RBPJ, RELB, SOX13, SOX9, SP1, TCF4, TFAP4, VDR, ZKSCAN1, ZNF384 [ReMap, DoRothEA confidence D]; CEBPA, CTCF, E2F4, EGR1, ESR1, ETS1, FOS, MITF, PRDM14, SOX2, STAT1, TAL1, TFAP2C [PAZAR, DoRothEA confidence D]; EBF1 [ARACNe-GTEx, ReMap, DoRothEA confidence C]; FOXA1 [JASPAR, PAZAR, DoRothEA confidence C]; HNF4A [PAZAR, ReMap, DoRothEA confidence B]

Target: EEPD1
Identifier: Q7L9B9
Protein name: Endonuclease/exonuclease/phosphatase family domain-containing protein 1